MapMan bin: Protein modification > glycosylation > N-linked glycosylation > dolichol-phosphate biosynthesis > dehydro-dolichyl diphosphate synthase (DPS)
Species: Magnolia biondii
Database: MapMan bin assignment (PLAZA 5.0)
Identifier: 18.1.1.1.2
Parent bin: Protein modification > glycosylation > N-linked glycosylation > dolichol-phosphate biosynthesis

Genes assigned to this bin (1):
- MBI10_g34776_MAGBIO
